Pathway: Propanoate metabolism - Solibacillus sp. R5-41
KEGG pathway sob00640
Organism: Solibacillus sp. R5-41 (Prokaryotes > Bacteria > Bacilli > Solibacillus)
Derived from the reference map by orthology, which does not show that the pathway is active here.
Class: Metabolism > Carbohydrate metabolism

## Propanoyl-CoA metabolism, propanoyl-CoA => succinyl-CoA (module M00741, partly present)
(1) Propanoyl-CoA => (S)-Methylmalonyl-CoA. ATP + Propanoyl-CoA + HCO3- <=> ADP + Orthophosphate + (S)-Methylmalonyl-CoA (R01859, EC 6.4.1.3). Catalysed by propionyl-CoA carboxylase beta subunit: CSE16_13125.
(2) (S)-Methylmalonyl-CoA <=> (R)-Methylmalonyl-CoA. (R)-Methylmalonyl-CoA <=> (S)-Methylmalonyl-CoA (R02765, EC 5.1.99.1). Catalysed by methylmalonyl-CoA/ethylmalonyl-CoA epimerase: mce (CSE16_13130).
(3) (R)-Methylmalonyl-CoA <=> Succinyl-CoA (R00833, EC 5.4.99.2). Catalysed by methylmalonyl-CoA mutase: CSE16_13150, CSE16_13155.

## Further reactions
Propanoyl-CoA <=> Propenoyl-CoA. Electron-transferring flavoprotein + Propanoyl-CoA <=> Reduced electron-transferring flavoprotein + Propenoyl-CoA (R04432, EC 1.3.8.1). Catalysed by butyryl-CoA dehydrogenase: CSE16_02310.
3-Oxopropanoate => Acetyl-CoA. 3-Oxopropanoate + CoA + NAD+ <=> Acetyl-CoA + CO2 + NADH + H+ (R00705, EC 1.2.1.18, 1.2.1.27). Catalysed by malonate-semialdehyde dehydrogenase (acetylating) / methylmalonate-semialdehyde dehydrogenase: mmsA (CSE16_07255).
3-Oxopropanoate => Acetyl-CoA. 3-Oxopropanoate + CoA + NADP+ <=> Acetyl-CoA + CO2 + NADPH + H+ (R00706, EC 1.2.1.18). Catalysed by malonate-semialdehyde dehydrogenase (acetylating) / methylmalonate-semialdehyde dehydrogenase: mmsA.
Propanoyl-CoA <=> Propionyladenylate. Propionyladenylate + CoA <=> AMP + Propanoyl-CoA (R00926, EC 6.2.1.1). Catalysed by acetyl-CoA synthetase: CSE16_16045, CSE16_16125.
Propionyladenylate <=> Propanoate. ATP + Propanoate <=> Diphosphate + Propionyladenylate (R01354, EC 6.2.1.1). Catalysed by acetyl-CoA synthetase: CSE16_16045, CSE16_16125.
Thiamin diphosphate + 2-Oxobutanoate => 2-(alpha-Hydroxypropyl)thiamine diphosphate. 2-Oxobutanoate + Thiamin diphosphate <=> 2-(alpha-Hydroxypropyl)thiamine diphosphate + CO2 (R10996, EC 1.2.4.4). Catalysed by 2-oxoisovalerate dehydrogenase E1 component subunit alpha: CSE16_13170; 2-oxoisovalerate dehydrogenase E1 component subunit beta: CSE16_13165.
2-(alpha-Hydroxypropyl)thiamine diphosphate + Enzyme N6-(lipoyl)lysine <=> Enzyme N6-(S-propyldihydrolipoyl)lysine + Thiamin diphosphate (R10997, EC 1.2.4.4). Catalysed by 2-oxoisovalerate dehydrogenase E1 component subunit alpha: CSE16_13170; 2-oxoisovalerate dehydrogenase E1 component subunit beta: CSE16_13165.
Enzyme N6-(S-propyldihydrolipoyl)lysine => Enzyme N6-(dihydrolipoyl)lysine + Propanoyl-CoA. Propanoyl-CoA + Enzyme N6-(dihydrolipoyl)lysine <=> CoA + Enzyme N6-(S-propyldihydrolipoyl)lysine (R10998, EC 2.3.1.168). Catalysed by 2-oxoisovalerate dehydrogenase E2 component (dihydrolipoyl transacylase): CSE16_13160.
Enzyme N6-(dihydrolipoyl)lysine => Enzyme N6-(lipoyl)lysine. Enzyme N6-(dihydrolipoyl)lysine + NAD+ <=> Enzyme N6-(lipoyl)lysine + NADH + H+ (R07618, EC 1.8.1.4). Catalysed by dihydrolipoyl dehydrogenase: lpdA (CSE16_13175), lpdA (CSE16_06145), lpdA (CSE16_03670).
Acetyl-CoA => Malonyl-CoA. ATP + Acetyl-CoA + HCO3- <=> ADP + Orthophosphate + Malonyl-CoA (R00742, EC 6.4.1.2). Catalysed by acetyl-CoA carboxylase, biotin carboxylase subunit: accC (CSE16_13345); acetyl-CoA carboxylase carboxyl transferase subunit alpha: CSE16_15965; acetyl-CoA carboxylase carboxyl transferase subunit beta: CSE16_15970; acetyl-CoA carboxylase biotin carboxyl carrier protein: accB (CSE16_13350), CSE16_03880.
(S)-Methylmalonate semialdehyde => Propanoyl-CoA. (S)-Methylmalonate semialdehyde + CoA + NAD+ <=> Propanoyl-CoA + CO2 + NADH + H+ (R00935, EC 1.2.1.27). Catalysed by malonate-semialdehyde dehydrogenase (acetylating) / methylmalonate-semialdehyde dehydrogenase: mmsA.
Succinate <=> Succinyl-CoA. ATP + Succinate + CoA <=> ADP + Orthophosphate + Succinyl-CoA (R00405, EC 6.2.1.5). Catalysed by succinyl-CoA synthetase alpha subunit: CSE16_04375; succinyl-CoA synthetase beta subunit: CSE16_04370.
Glycerone phosphate => Methylglyoxal. Glycerone phosphate <=> Methylglyoxal + Orthophosphate (R01016, EC 4.2.3.3). Catalysed by methylglyoxal synthase: mgsA (CSE16_06005).
(S)-Lactaldehyde <=> Methylglyoxal. (S)-Lactaldehyde + NADP+ <=> Methylglyoxal + NADPH + H+ (R02260, EC 1.1.1.283). Catalysed by methylglyoxal/glyoxal reductase: CSE16_07175.

## Compounds on the reference map, across all species
Acetyl-CoA; Succinate; Thiamin diphosphate; Malonyl-CoA; Succinyl-CoA; beta-Alanine; Propanoyl-CoA; 2-Oxobutanoate; Glycerone phosphate; Propanoate; (S)-Lactate; 3-Oxopropanoate; (S)-Lactaldehyde; Propanal; Acrylic acid; Methylglyoxal; Propane-1,2-diol; (S)-Methylmalonyl-CoA; Propynoate; Lactoyl-CoA; Propenoyl-CoA; 3-Hydroxypropanoate; (R)-Methylmalonyl-CoA; Methylmalonate; 2-Methylcitrate; beta-Alanyl-CoA; Propanoyl phosphate; (Z)-But-2-ene-1,2,3-tricarboxylate; (2S,3R)-3-Hydroxybutane-1,2,3-tricarboxylate; Hydroxyacetone; 3-Hydroxypropionyl-CoA; Propane-1-ol; Propionyladenylate; 2-Hydroxybutanoic acid; 3-Oxopropionyl-CoA; (S)-Methylmalonate semialdehyde; Enzyme N6-(lipoyl)lysine; Enzyme N6-(dihydrolipoyl)lysine; 2-(alpha-Hydroxypropyl)thiamine diphosphate; Enzyme N6-(S-propyldihydrolipoyl)lysine; 2-Methyl-trans-aconitate

## Related pathways
Glycolysis / Gluconeogenesis; Citrate cycle (TCA cycle); Glycine, serine and threonine metabolism; Cysteine and methionine metabolism; Valine, leucine and isoleucine degradation; beta-Alanine metabolism; Pyruvate metabolism; C5-Branched dibasic acid metabolism; Pantothenate and CoA biosynthesis
